Thymidylate biosynthesis in Allomeiothermus silvanus DSM 9946

Genome GCF_000092125.1 (Deinococcota); 3 of 7 orthologous groups present.

- Dcd, dCTP deaminase (COG0717; EC 3.5.4.13): MESIL_RS03795 (WP_013157246.1, 182 aa)
- ThyA, Thymidylate synthase (COG0207; EC 2.1.1.45): MESIL_RS00495 (WP_013156650.1, 264 aa)
- Tmk, Thymidylate kinase (COG0125; EC 2.7.4.9): MESIL_RS12355 (WP_013158856.1, 202 aa)
Not found in this genome: NrdD (COG1328), Dut (COG0756), Dut2 (COG4508), ThyX (COG1351)
